ROS in COVID-19 endothelial dysfunction
Rattus norvegicus pathway, WikiPathways WP5258
This pathway was inferred from Homo sapiens pathway WP5258.gpml (WP5258_r142557) with a 100.0% conversion rate.
Classified as: disease pathway; endothelial cell; infectious disease pathway; COVID-19

Proposed mechanism for COVID-19 induced endothelial dysfunction via ROS, as described by Ma *et al.* (2022).
TNF-α stimulation of NADPH oxidase leads to accumulation of reactive oxygen species (ROS). Increased levels of IFN reduces the expression of functional ACE2, which leads to increased ROS via imbalanced RAS signaling. Excessive ROS disturbs vascular tone and increases endothelial permeability.

Description modified from Ma *et al.*.

How the pathway is wired:
- SARS-CoV-2 => Tnf (PMID 31986264)
- SARS-CoV-2 => IFNA1 (LOC120103162) (PMID 32464097)
- SARS-CoV-2 => Ace2 (PMID 32336612)
- Tnf => Tnfrsf1a (PMID 26858641)
- Tnfrsf1a => Nox1
- Nox1 -> Reactive oxygen species (PMID 23970124)
- Reactive oxygen species -> Nfkb1 (PMID 10425270)
- Reactive oxygen species -| Nitric oxide (PMID 28579545)
- Nfkb1 drives transcription or translation of Icam1 [nucleus] (PMID 10425270)
- Icam1 [nucleus] => Icam1 (PMID 10425270)
- Icam1 -> Increased permeability (PMID 32182390)
- Nitric oxide -> Disturbed vascular tone (PMID 28579545)
- IFNA1 (LOC120103162) -> Ifnar1
- Ifnar1 drives transcription or translation of Ace2 [nucleus] (PMID 33077915)
- Ace2 [nucleus] => Ace2 (PMID 33077915)
- Ace2 -> Angiotensin II
- Angiotensin II -> Reactive oxygen species (PMID 33162896)
- Ace2 -| Ace2 (PMID 32336612)

Members (8): Ifnar1, Tnfrsf1a, Icam1, Nox1, Tnf, Ace2, Nfkb1, LOC120103162

Compounds: Nitric oxide, Angiotensin II, Reactive oxygen species

Linked pathways: RAS signaling; IFN signaling
Diagram labels: Nucleus; Endothelial cell
Literature for components:
- [RAS signaling]: PMID 21189404
References:
- (2013) NADPH oxidases, reactive oxygen species, and the kidney: friend and foe J Am Soc Nephrol.. PMID 23970124
- Ng KW et al. (2020) Tissue-specific and interferon-inducible expression of nonfunctional ACE2 through endogenous retroelement co-option. Nat Genet. PMID 33077915
- Roebuck KA (1999) Oxidant stress regulation of IL-8 and ICAM-1gene expression: differential activation and binding of the transcription factors AP-1 and NF-kappaB (Review). Int J Mol Med. PMID 10425270
- Incalza MA et al. (2018) Oxidative stress and reactive oxygen species in endothelial dysfunction associated with cardiovascular and metabolic diseases. Vascul Pharmacol. PMID 28579545
- Verdecchia P et al. (2020) The pivotal link between ACE2 deficiency and SARS-CoV-2 infection. Eur J Intern Med. PMID 32336612
- (2020) ICAM-1: A master regulator of cellular responses in inflammation, injury resolution, and tumorigenesis J Leukoc Biol.. PMID 32182390
- Ma Z et al. (2022) Endothelial contribution to COVID-19: an update on mechanisms and therapeutic implications. J Mol Cell Cardiol. PMID 34838588
- Lin CC et al. (2015) NADPH Oxidase/ROS-Dependent VCAM-1 Induction on TNF-α-Challenged Human Cardiac Fibroblasts Enhances Monocyte Adhesion. Front Pharmacol. PMID 26858641
- Ding J et al. (2020) Angiotensin II Decreases Endothelial Nitric Oxide Synthase PhosphorylationviaAT1R Nox/ROS/PP2A Pathway. Front Physiol. PMID 33162896
- Huang C et al. (2020) Clinical features of patients infected with 2019 novel coronavirus in Wuhan, China. Lancet. PMID 31986264
- Park A et al. (2020) Type I and Type III Interferons - Induction, Signaling, Evasion, and Application to Combat COVID-19. Cell Host Microbe. PMID 32464097
- Zhong J et al. (2011) Prevention of angiotensin II-mediated renal oxidative stress, inflammation, and fibrosis by angiotensin-converting enzyme 2. Hypertension. PMID 21189404